A KEGG organism pathway
Organism: Microbulbifer harenosus CGMCC 1.13584
Derived from the reference map by orthology, which does not show that the pathway is active here.
Only part of this genome's gene assignments is listed here.

[Reaction sequence 1]
1) L-Proline => (S)-1-Pyrroline-5-carboxylate. L-Proline + Quinone <=> (S)-1-Pyrroline-5-carboxylate + Hydroquinone (R01253, EC 1.5.5.2). Catalysed by RHH-type transcriptional regulator, proline utilization regulon repressor / proline dehydrogenase / delta 1-pyrroline-5-carboxylate dehydrogenase: putA (ACONUD_06205).
2) (S)-1-Pyrroline-5-carboxylate <=> L-Glutamate 5-semialdehyde. L-Glutamate 5-semialdehyde <=> (S)-1-Pyrroline-5-carboxylate + H2O (R03314). Non-enzymatic.
3) L-Glutamate 5-semialdehyde => L-Glutamate. L-Glutamate 5-semialdehyde + NADP+ + H2O <=> L-Glutamate + NADPH + H+ (R13148, EC 1.2.1.88). Catalysed by RHH-type transcriptional regulator, proline utilization regulon repressor / proline dehydrogenase / delta 1-pyrroline-5-carboxylate dehydrogenase: putA.

[Further reactions]
* L-Glutamate 5-semialdehyde => L-Glutamate. L-Glutamate 5-semialdehyde + NAD+ + H2O <=> L-Glutamate + NADH + H+ (R00245, EC 1.2.1.88). Catalysed by RHH-type transcriptional regulator, proline utilization regulon repressor / proline dehydrogenase / delta 1-pyrroline-5-carboxylate dehydrogenase: putA.
* (S)-1-Pyrroline-5-carboxylate => L-Glutamate. (S)-1-Pyrroline-5-carboxylate + NAD+ + 2 H2O <=> L-Glutamate + NADH + H+ (R00707, EC 1.2.1.88). Catalysed by RHH-type transcriptional regulator, proline utilization regulon repressor / proline dehydrogenase / delta 1-pyrroline-5-carboxylate dehydrogenase: putA.
* L-4-Hydroxyglutamate semialdehyde => L-erythro-4-Hydroxyglutamate. L-erythro-4-Hydroxyglutamate + NADH + H+ <=> L-4-Hydroxyglutamate semialdehyde + NAD+ + H2O (R05051, EC 1.2.1.88). Catalysed by RHH-type transcriptional regulator, proline utilization regulon repressor / proline dehydrogenase / delta 1-pyrroline-5-carboxylate dehydrogenase: putA.
* L-1-Pyrroline-3-hydroxy-5-carboxylate => L-erythro-4-Hydroxyglutamate. L-1-Pyrroline-3-hydroxy-5-carboxylate + NAD+ + 2 H2O <=> L-erythro-4-Hydroxyglutamate + NADH + H+ (R04444, EC 1.2.1.88). Catalysed by RHH-type transcriptional regulator, proline utilization regulon repressor / proline dehydrogenase / delta 1-pyrroline-5-carboxylate dehydrogenase: putA.
* L-1-Pyrroline-3-hydroxy-5-carboxylate => L-erythro-4-Hydroxyglutamate. L-1-Pyrroline-3-hydroxy-5-carboxylate + NADP+ + 2 H2O <=> L-erythro-4-Hydroxyglutamate + NADPH + H+ (R04445, EC 1.2.1.88). Catalysed by RHH-type transcriptional regulator, proline utilization regulon repressor / proline dehydrogenase / delta 1-pyrroline-5-carboxylate dehydrogenase: putA.

The pathway described above: Arginine and proline metabolism - Microbulbifer harenosus CGMCC 1.13584
KEGG pathway mhau00330
Class: Metabolism > Amino acid metabolism

[Modules complete in this genome]
* Proline degradation, proline => glutamate (M00970)
